Prephenate biosynthesis in Kribbella antibiotica

Class: Metabolic intermediate biosynthesis. Proteins placed by automatic annotation (unreviewed entries).

Other members. Genes: aroQ (E1263_21100, A0A4R4ZM89)
